One subsystem of EMBL GEMs Actinomadura chibensis NBRC 106107, a genome-scale metabolic model of Actinomadura chibensis NBRC 106107: 10 reactions and 14 genes.
The model file names no subsystems; reactions are grouped by the subsystem or pathway that their identifiers have in BiGG, VMH, KEGG or MetaCyc, so a group may be only a fragment of its pathway.

reaction | equation | compartment | EC | gene rule | PMID
Glucose 6-phosphate dehydrogenase | D-Glucose 6-phosphate + NADP+ <-> 6-phospho-D-glucono-1,5-lactone + H+ + NADPH | cytosol | 1.1.1.49 | WP_067887036.1 or WP_083981096.1 | -
6-phosphogluconolactonase | 6-phospho-D-glucono-1,5-lactone + H2O -> 6-Phospho-D-gluconate + H+ | cytosol | 3.1.1.31 | WP_067887042.1 | -
6-phosphogluconate dehydratase | 6-Phospho-D-gluconate -> 2-Dehydro-3-deoxy-D-gluconate 6-phosphate + H2O | cytosol | 4.2.1.12 | WP_067893297.1 or WP_067896759.1 | -
2-dehydro-3-deoxy-phosphogluconate aldolase | 2-Dehydro-3-deoxy-D-gluconate 6-phosphate -> Glyceraldehyde 3-phosphate + Pyruvate | cytosol | 4.1.2.55 | WP_067885931.1 or WP_067893301.1 or WP_067904808.1 | -
Transaldolase | Glyceraldehyde 3-phosphate + Sedoheptulose 7-phosphate <-> D-Erythrose 4-phosphate + D-Fructose 6-phosphate | cytosol | 2.2.1.2 | WP_067887020.1 | -
Transketolase | D-Erythrose 4-phosphate + D-Xylulose 5-phosphate <-> D-Fructose 6-phosphate + Glyceraldehyde 3-phosphate | cytosol | 2.2.1.1 | WP_067887017.1 | -
Transketolase | Alpha-D-Ribose 5-phosphate + D-Xylulose 5-phosphate <-> Glyceraldehyde 3-phosphate + Sedoheptulose 7-phosphate | cytosol | 2.2.1.1 | WP_067887017.1 | -
Phosphogluconate dehydrogenase | 6-Phospho-D-gluconate + NADP+ -> CO2 + NADPH + D-Ribulose 5-phosphate | cytosol | 1.1.1.44 | WP_067885528.1 or WP_067905393.1 | -
Ribulose 5-phosphate 3-epimerase | D-Ribulose 5-phosphate <-> D-Xylulose 5-phosphate | cytosol | 5.1.3.1 | WP_067885070.1 | -
Ribose-5-phosphate isomerase | Alpha-D-Ribose 5-phosphate <-> D-Ribulose 5-phosphate | cytosol | 5.3.1.6 | WP_067897088.1 | -

Subsystem: Pentose phosphate pathway